L-proline degradation into L-glutamate in Oceaniovalibus guishaninsula JLT2003

Class: Amino-acid degradation. Proteins placed by automatic annotation (unreviewed entries).

Sub-pathway: L-glutamate from L-proline
Step 2 of 2: L-glutamate gamma-semialdehyde dehydrogenase (EC 1.2.1.88); proline dehydrogenase (EC 1.5.5.2). Genes: OCGS_2007 (K2GMU8)
  L-glutamate 5-semialdehyde + NAD(+) + H2O = L-glutamate + NADH + 2 H(+) [RHEA:30235]
  L-proline + a quinone = (S)-1-pyrroline-5-carboxylate + a quinol + H(+) [RHEA:23784]
